One subsystem of 2029117.3 (emmamglass/ProbioticsAndWomensHealth), a genome-scale metabolic model of Vandammella animalimorsus: 8 reactions and 10 genes.
The model file names no subsystems; reactions are grouped by the subsystem or pathway that their identifiers have in BiGG, VMH, KEGG or MetaCyc, so a group may be only a fragment of its pathway.
Gene identifiers with a prefix, such as hmo:HM1_1592, appear to be sequence matches in KEGG and can belong to other species.

1. Udp-N-Acetylmuramoyl-L-Alanyl-D-Glutamyl-L-Lysine:Alanyl-D-Alanine Ligase (Adp-Forming), EC 6.3.2.10
   UDP-N-acetylmuramoyl-L-alanyl-D-glutamyl-L-lysine + ATP + Ala-Ala <-> UDP-N-acetylmuramoyl-L-alanyl-D-glutamyl-L-lysyl-D-alanyl-D-alanine + ADP + Phosphate + H+  (cytosol)
   Genes: hmo:HM1_1592 or halk:CUU95_12670 or kim:G3T16_04170 or acio:EAG14_18150

2. Undecaprenyl-diphosphate phosphohydrolase, EC 3.6.1.27
   Bactoprenyl diphosphate + H2O -> Phosphate + 2 H+ + Undecaprenylphosphate  (cytosol)
   Genes: sdj:NCTC13534_03031 or prh:LT40_07690 or tmai:FVE67_06405

3. Udpmurac(Oyl-L-Ala-D-Gamma-Glu-L-Lys-D-Ala-D-Ala):Undecaprenyl-Phosphate Phospho-N-Acetylmuramoyl-Pentapeptide-Transferase, EC 2.7.8.13
   Undecaprenylphosphate + UDPMurAc(oyl-L-Ala-D-gamma-Glu-L-Lys-D-Ala-D-Ala) <-> MurAc(oyl-L-Ala-D-gamma-Glu-L-Lys-D-Ala-D-Ala)-diphospho- undecaprenol + UMP  (cytosol)
   Genes: cof:FOZ74_10070

4. Udp-N-Acetylmuramoyl-L-Alanyl-Gamma-D-Glutamyl-Meso-2,6-Diaminopimeloyl-D-Alanyl-D-Alanine:Undecaprenyl-Phosphate Phospho-N-Acetylmuramoyl-Pentapeptide-Transferase, EC 2.7.8.13
   Undecaprenylphosphate + UDP-N-acetylmuramoyl-L-alanyl-D-glutamyl-6-carboxy-L-lysyl-D-alanyl- D-alanine <-> Undecaprenyl-diphospho-N-acetylmuramoyl-L-alanyl-D-glutamyl-meso-2-6-diaminopimeloyl-D-alanyl-D-alanine + UMP  (cytosol)
   Genes: cof:FOZ74_10070

5. Udp-N-Acetyl-D-Glucosamine:Undecaprenyl-Diphospho-N-Acetylmuramoyl-L-Alanyl-Gamma-D-Glutamyl-Meso-2,6-Diaminopimeloyl-D-Alanyl-D-Alanine 4-Beta-N-Acetylglucosaminlytransferase, EC 2.4.1.227
   Undecaprenyl-diphospho-N-acetylmuramoyl-L-alanyl-D-glutamyl-meso-2-6-diaminopimeloyl-D-alanyl-D-alanine + UDP-N-acetylglucosamine <-> Undecaprenyl-diphospho-N-acetylmuramoyl--N-acetylglucosamine-L-ala-D-glu-meso-2-6-diaminopimeloyl-D-ala-D-ala + UDP  (cytosol)
   Genes: lxy:O159_16300 or ajs:Ajs_3670

6. Udp-N-Acetyl-D-Glucosamine:N-Acetyl-Alpha-D-Muramyl(Oyl-L-Ala-Gamma-D-Glu-L-Lys-D-Ala-D-Ala)-Diphosphoundecaprenol 4-Beta-N-Acetylglucosaminlytransferase, EC 2.4.1.227
   UDP-N-acetylglucosamine + MurAc(oyl-L-Ala-D-gamma-Glu-L-Lys-D-Ala-D-Ala)-diphospho- undecaprenol <-> Undecaprenyl-diphospho-N-acetylmuramoyl-(N-acetylglucosamine)-L-alanyl-gamma-D-glutamyl-L-lysyl-D-alanyl-D-alanine + UDP  (cytosol)
   Genes: lxy:O159_16300 or ajs:Ajs_3670

7. UDP-N-acetylmuramoyl-L-alanyl-D-glutamate:L-lysine ligase, EC 6.3.2.7
   ATP + L-Lysine + UDP-N-acetylmuramoyl-L-alanyl-D-glutamate -> UDP-N-acetylmuramoyl-L-alanyl-gamma-D-glutamyl-L-lysine + ADP + Phosphate + H+  (cytosol)

8. UDP-N-acetylmuramoyl-L-alanyl-D-glutamyl-L-lysine:alanyl-D-alanine, EC 6.3.2.10
   ATP + Ala-Ala + UDP-N-acetylmuramoyl-L-alanyl-gamma-D-glutamyl-L-lysine -> UDPMurAc(oyl-L-Ala-D-gamma-Glu-L-Lys-D-Ala-D-Ala) + ADP + Phosphate + H+  (cytosol)

Subsystem: Peptidoglycan biosynthesis